Pathway: Tryptophan metabolism - Listeria grayi
KEGG pathway lgz00380
Organism: Listeria grayi (Prokaryotes > Bacteria > Bacilli > Listeria)
The steps and any description are KEGG's general ones. This genome's genes are matched to them by orthology.
Class: Metabolism > Amino acid metabolism

[Reactions]
* 3-Hydroxy-L-kynurenine => 3-Hydroxyanthranilate. 3-Hydroxy-L-kynurenine + H2O <=> 3-Hydroxyanthranilate + L-Alanine (R02668, EC 3.7.1.3). Catalysed by kynureninase: kynU (NCTC10812_00541).
* 3-Hydroxyanthranilate => Cinnavalininate. 2 3-Hydroxyanthranilate + 4 Oxygen <=> Cinnavalininate + 2 Superoxide + 2 Hydrogen peroxide + 2 H+ (R02670, EC 1.11.1.6). Catalysed by catalase: katA (NCTC10812_02768).
* Indole-3-acetaldehyde => Indole-3-acetate. Indole-3-acetaldehyde + NAD+ + H2O <=> Indole-3-acetate + NADH + H+ (R02678, EC 1.2.1.3). Catalysed by aldehyde dehydrogenase (NAD+): aldA_1 (NCTC10812_00407).
* L-Formylkynurenine => Formylanthranilate. L-Formylkynurenine + H2O <=> Formylanthranilate + L-Alanine (R03936, EC 3.7.1.3). Catalysed by kynureninase: kynU.
* L-Kynurenine => Anthranilate. L-Kynurenine + H2O <=> Anthranilate + L-Alanine (R00987, EC 3.7.1.3). Catalysed by kynureninase: kynU.
* 2-Oxoadipate => Glutaryl-CoA. 2-Oxoadipate + CoA + NAD+ <=> Glutaryl-CoA + CO2 + NADH + H+ (R01933, EC 1.2.1.-). Catalysed by dihydrolipoyl dehydrogenase: lpd (NCTC10812_01309), pdhD (NCTC10812_01831).
* 5-Hydroxyindoleacetaldehyde => 5-Hydroxyindoleacetate. 5-Hydroxyindoleacetaldehyde + NAD+ + H2O <=> 5-Hydroxyindoleacetate + H+ + NADH (R04903, EC 1.2.1.3). Catalysed by aldehyde dehydrogenase (NAD+): aldA_1.
